# Novobiocin biosynthesis - Burkholderia contaminans
KEGG pathway bcon00401
Organism: Burkholderia contaminans (Prokaryotes > Bacteria > Betaproteobacteria > Burkholderia)
Projected from a reference pathway through KEGG orthologs, so not all of it need apply to this organism.
Class: Metabolism > Biosynthesis of other secondary metabolites

## Reactions
L-Tyrosine <=> 3-(4-Hydroxyphenyl)pyruvate. L-Tyrosine + 2-Oxoglutarate <=> 3-(4-Hydroxyphenyl)pyruvate + L-Glutamate (R00734, EC 2.6.1.57, 2.6.1.9). Catalysed by histidinol-phosphate aminotransferase: NL30_34725, NL30_19940, NL30_27120; aromatic-amino-acid transaminase: NL30_05210, NL30_25420, NL30_25735.
Prephenate => 3-(4-Hydroxyphenyl)pyruvate. Prephenate + NAD+ <=> 3-(4-Hydroxyphenyl)pyruvate + CO2 + NADH + H+ (R01728, EC 1.3.1.12). Catalysed by prephenate dehydrogenase: NL30_10435.
